MapMan bin: RNA processing > pre-RNA splicing > spliceosome-associated non-snRNP MOS4-associated complex (MAC) > associated components > component Bud31
Species: Chenopodium quinoa
Database: MapMan bin assignment (MapMan store resource 546)
Identifier: 16.1.3.2.9
Parent bin: RNA processing > pre-RNA splicing > spliceosome-associated non-snRNP MOS4-associated complex (MAC) > associated components

Genes assigned to this bin (3):
- aur62033071-ra
- aur62034339-ra
- aur62042925-ra
